# Pentose phosphate pathway - Allofrancisella frigidaquae
KEGG pathway afri00030
Organism: Allofrancisella frigidaquae (Prokaryotes > Bacteria > other Gammaproteobacteria > Allofrancisella)
Derived from the reference map by orthology, which does not show that the pathway is active here.
Class: Metabolism > Carbohydrate metabolism

The pentose phosphate pathway is a process of glucose turnover that produces NADPH as reducing equivalents and pentoses as essential parts of nucleotides. There are two different phases in the pathway. One is irreversible oxidative phase in which glucose-6P is converted to ribulose-5P by oxidative decarboxylation, and NADPH is generated. The other is reversible non-oxidative phase in which phosphorylated sugars are interconverted to generate xylulose-5P, ribulose-5P, and ribose-5P. Phosphoribosyl pyrophosphate (PRPP) formed from ribose-5P is an activated compound used in the biosynthesis of histidine and purine/pyrimidine nucleotides. This pathway map also shows the Entner-Doudoroff pathway where 6-P-gluconate is dehydrated and then cleaved into pyruvate and glyceraldehyde-3P.

## Pentose phosphate pathway, non-oxidative phase, fructose-6P => ribose-5P (module M00007, complete in this genome)
1. D-Fructose 6-phosphate + D-Glyceraldehyde 3-phosphate <=> D-Erythrose 4-phosphate + D-Xylulose 5-phosphate (R01067, EC 2.2.1.1). Catalysed by transketolase: tkt (E3E15_05815).
2. D-Erythrose 4-phosphate + D-Fructose 6-phosphate <=> Sedoheptulose 7-phosphate + D-Glyceraldehyde 3-phosphate. Sedoheptulose 7-phosphate + D-Glyceraldehyde 3-phosphate <=> D-Erythrose 4-phosphate + D-Fructose 6-phosphate (R08575, EC 2.2.1.2). Catalysed by transaldolase: tal (E3E15_03770).
3. Sedoheptulose 7-phosphate + D-Glyceraldehyde 3-phosphate <=> D-Ribose 5-phosphate + D-Xylulose 5-phosphate (R01641, EC 2.2.1.1). Catalysed by transketolase: tkt.
4. D-Xylulose 5-phosphate <=> D-Ribulose 5-phosphate. D-Ribulose 5-phosphate <=> D-Xylulose 5-phosphate (R01529, EC 5.1.3.1). Catalysed by ribulose-phosphate 3-epimerase: rpe (E3E15_04720).
5. D-Ribulose 5-phosphate <=> D-Ribose 5-phosphate. D-Ribose 5-phosphate <=> D-Ribulose 5-phosphate (R01056, EC 5.3.1.6). Catalysed by ribose 5-phosphate isomerase A: rpiA (E3E15_02645).

## Pentose phosphate pathway (Pentose phosphate cycle) (module M00004, partly present)
1. beta-D-Glucose 6-phosphate => D-Glucono-1,5-lactone 6-phosphate. Reaction R02736 or R10907. No gene is listed for this step.
2. D-Glucono-1,5-lactone 6-phosphate => 6-Phospho-D-gluconate. D-Glucono-1,5-lactone 6-phosphate + H2O <=> 6-Phospho-D-gluconate (R02035, EC 3.1.1.31). Catalysed by 6-phosphogluconolactonase: E3E15_00430.
3. 6-Phospho-D-gluconate => D-Ribulose 5-phosphate. Reaction R01528 or R10221. No gene is listed for this step.
4. D-Ribulose 5-phosphate <=> D-Xylulose 5-phosphate. Reaction R01529 (rpe), as in step 4 of module M00007.
5. From the product of step 3: D-Ribulose 5-phosphate <=> D-Ribose 5-phosphate. Reaction R01056 (rpiA), as in step 5 of module M00007.
6. D-Ribose 5-phosphate + D-Xylulose 5-phosphate <=> Sedoheptulose 7-phosphate + D-Glyceraldehyde 3-phosphate. Reaction R01641 (tkt), as in step 3 of module M00007.
7. Sedoheptulose 7-phosphate + D-Glyceraldehyde 3-phosphate <=> D-Erythrose 4-phosphate + D-Fructose 6-phosphate. Reaction R08575 (tal), as in step 2 of module M00007.
8. D-Erythrose 4-phosphate + D-Xylulose 5-phosphate <=> D-Fructose 6-phosphate + D-Glyceraldehyde 3-phosphate. Reaction R01067 (tkt), as in step 1 of module M00007.
9. D-Fructose 6-phosphate <=> alpha-D-Glucose 6-phosphate. alpha-D-Glucose 6-phosphate <=> D-Fructose 6-phosphate (R13199, EC 5.3.1.9). Catalysed by glucose-6-phosphate isomerase: E3E15_02420.
10. alpha-D-Glucose 6-phosphate <=> beta-D-Glucose 6-phosphate (R02739, EC 5.3.1.9). Catalysed by glucose-6-phosphate isomerase: E3E15_02420.

## Further reactions
D-Fructose 1,6-bisphosphate <=> D-Glyceraldehyde 3-phosphate. D-Fructose 1,6-bisphosphate <=> Glycerone phosphate + D-Glyceraldehyde 3-phosphate (R01068, EC 4.1.2.13). Catalysed by fructose-bisphosphate aldolase, class II: E3E15_05835.
2-Dehydro-3-deoxy-6-phospho-D-gluconate <=> D-Glyceraldehyde 3-phosphate + Pyruvate (R05605, EC 4.1.2.14). Catalysed by 2-dehydro-3-deoxyphosphogluconate aldolase / (4S)-4-hydroxy-2-oxoglutarate aldolase: eda (E3E15_03935).
D-Ribose 5-phosphate <=> 5-Phospho-alpha-D-ribose 1-diphosphate. ATP + D-Ribose 5-phosphate <=> AMP + 5-Phospho-alpha-D-ribose 1-diphosphate (R01049, EC 2.7.6.1). Catalysed by ribose-phosphate pyrophosphokinase: E3E15_04250.
2-Dehydro-3-deoxy-D-gluconate => 2-Dehydro-3-deoxy-6-phospho-D-gluconate. ATP + 2-Dehydro-3-deoxy-D-gluconate <=> ADP + 2-Dehydro-3-deoxy-6-phospho-D-gluconate (R01541, EC 2.7.1.45). Catalysed by 2-dehydro-3-deoxygluconokinase: E3E15_03930.
D-Fructose 1,6-bisphosphate => D-Fructose 6-phosphate. D-Fructose 1,6-bisphosphate + H2O <=> D-Fructose 6-phosphate + Orthophosphate (R00762, EC 3.1.3.11). Catalysed by fructose-1,6-bisphosphatase II: glpX (E3E15_06690).
alpha-D-Glucose 6-phosphate <=> beta-D-Fructose 6-phosphate (R02740, EC 5.3.1.9). Catalysed by glucose-6-phosphate isomerase: E3E15_02420.
alpha-D-Ribose 1-phosphate <=> D-Ribose 5-phosphate (R01057, EC 5.4.2.2, 5.4.2.7). Catalysed by phosphopentomutase: E3E15_06550; phosphomannomutase / phosphoglucomutase: E3E15_01325.
2-Deoxy-D-ribose 1-phosphate <=> 2-Deoxy-D-ribose 5-phosphate (R02749, EC 5.4.2.7). Catalysed by phosphopentomutase: E3E15_06550.
2-Deoxy-D-ribose 5-phosphate <=> D-Glyceraldehyde 3-phosphate. 2-Deoxy-D-ribose 5-phosphate <=> D-Glyceraldehyde 3-phosphate + Acetaldehyde (R01066, EC 4.1.2.4). Catalysed by deoxyribose-phosphate aldolase: deoC (E3E15_06545).

## Compounds on the reference map, across all species
Pyruvate; D-Glucose; D-Fructose 6-phosphate; D-Ribose 5-phosphate; D-Glyceraldehyde 3-phosphate; 5-Phospho-alpha-D-ribose 1-diphosphate; D-Ribose; 3-Phospho-D-glycerate; D-Glucono-1,5-lactone; D-Ribulose 5-phosphate; 2-Dehydro-3-deoxy-D-gluconate; beta-D-Glucose; D-Xylulose 5-phosphate; D-Gluconic acid; D-Glycerate; D-Erythrose 4-phosphate; 6-Phospho-D-gluconate; D-Fructose 1,6-bisphosphate; D-Glyceraldehyde; alpha-D-Ribose 1-phosphate; 2-Phospho-D-glycerate; alpha-D-Glucose 6-phosphate; 2-Deoxy-D-ribose 1-phosphate; 2-Deoxy-D-ribose 5-phosphate; D-Ribose 1,5-bisphosphate; beta-D-Glucose 6-phosphate; D-Ribulose 1,5-bisphosphate; 6-Phospho-2-dehydro-D-gluconate; D-Glucono-1,5-lactone 6-phosphate; Deoxyribose; Sedoheptulose; 2-Amino-2-deoxy-D-gluconate; 2-Dehydro-3-deoxy-6-phospho-D-gluconate; Sedoheptulose 7-phosphate; D-arabino-Hex-3-ulose 6-phosphate; 2-Keto-D-gluconic acid; D-Glucosaminate-6-phosphate

## Modules complete in this genome
Glucuronate degradation, glucuronate => pyruvate + glyceraldehyde-3P (M00061)
PRPP biosynthesis, ribose-5P => PRPP (M00005)
Pentose phosphate pathway, non-oxidative phase, fructose-6P => ribose-5P (M00007)

## Related pathways
Glycolysis / Gluconeogenesis; Pentose and glucuronate interconversions; Galactose metabolism; Purine metabolism; Pyrimidine metabolism; Glyoxylate and dicarboxylate metabolism; Vitamin B6 metabolism
